Organism: Siansivirga zeaxanthinifaciens CC-SAMT-1, genome GCF_000941055.1 (Bacteroidota); 4 of 9 orthologous groups of one pathway present.

- UbiA, 4-hydroxybenzoate polyprenyltransferase (COG0382; EC 2.5.1.39): AW14_RS01750 (WP_044637244.1, 301 aa), AW14_RS09735 (WP_154662148.1, 303 aa)
- UbiH, 2-polyprenyl-6-methoxyphenol hydroxylase (COG0654; EC 1.14.13.240): AW14_RS08160 (WP_044638368.1, 470 aa), AW14_RS10220 (WP_044638712.1, 482 aa)
- AarF, Probable protein kinase of UbiI (COG0661): AW14_RS09680 (WP_044638623.1, 436 aa)
- UbiG, 2-polyprenyl-6-hydroxyphenol methylase (COG2227; EC 2.1.1.222): AW14_RS00720 (WP_044639431.1, 231 aa), AW14_RS00740 (WP_044637064.1, 245 aa), AW14_RS03665 (WP_044637589.1, 288 aa), AW14_RS10000 (WP_044638673.1, 243 aa)
Not found in this genome: UbiC (COG3161), UbiD (COG0043), UbiX (COG0163), COQ7 (COG2941), COQ4 (COG5031)

Pathway or system: Ubiquinone biosynthesis.
